MapMan bin: Photosynthesis > photophosphorylation > photosystem II > repair and reassembly cycle > assembly factor (MET1)
Species: Actinidia chinensis
Database: MapMan bin assignment (PLAZA 5.0)
Identifier: 1.1.1.4.7
Parent bin: Photosynthesis > photophosphorylation > photosystem II > repair and reassembly cycle

Genes assigned to this bin (1):
- Actinidia16239
